A KEGG organism pathway
Organism: Leadbettera azotonutricia (Prokaryotes > Bacteria > Spirochaetota > Leadbettera)
Genes are placed on KEGG's reference pathway by orthology. The organism may not use every step.

[Reaction sequence 1 (genes listed for only part of it)]
1. D-Glucose 1-phosphate => ADP-glucose. ATP + D-Glucose 1-phosphate <=> Diphosphate + ADP-glucose (R00948, EC 2.7.7.27). Catalysed by glucose-1-phosphate adenylyltransferase: glgC (TREAZ_0762).
2. ADP-glucose => Amylose. ADP-glucose + Amylose <=> ADP + Amylose (R02421, EC 2.4.1.21). Catalysed by starch synthase: TREAZ_3586.
3. Amylose => Starch. Reaction R02110. No gene is listed for this step.
4. Starch => Maltodextrin. Starch + n H2O <=> (n+1) Maltodextrin (R11261, EC 3.2.1.68). Catalysed by isoamylase: glgX (TREAZ_2148).
5. Maltodextrin <=> 1-alpha-D-[(1->4)-alpha-D-Glucosyl](n-1)-alpha-D-glucopyranoside. Reaction R01824. No gene is listed for this step.
6. 1-alpha-D-[(1->4)-alpha-D-Glucosyl](n-1)-alpha-D-glucopyranoside => alpha,alpha-Trehalose. Reaction R11256. No gene is listed for this step.

[Reaction sequence 2]
1. Starch => D-Glucose 1-phosphate. Starch + Orthophosphate <=> Amylose + D-Glucose 1-phosphate (R02111, EC 2.4.1.1). Catalysed by glycogen phosphorylase: malP (TREAZ_1620); 4-alpha-glucanotransferase: malQ (TREAZ_1811), TREAZ_2460.
2. D-Glucose 1-phosphate <=> D-Glucose 6-phosphate (R08639, EC 5.4.2.2). Catalysed by phosphoglucomutase: TREAZ_0938.

[Further reactions]
  D-Glucose 1-phosphate => CDP-glucose. CTP + D-Glucose 1-phosphate <=> Diphosphate + CDP-glucose (R00956, EC 2.7.7.33). Catalysed by glucose-1-phosphate cytidylyltransferase: rfbF (TREAZ_3053).
  D-Glucose => D-Glucose 6-phosphate. ATP + D-Glucose <=> ADP + D-Glucose 6-phosphate (R00299, EC 2.7.1.1, 2.7.1.2). Catalysed by hexokinase: TREAZ_1115; glucokinase: TREAZ_2753.
  D-Glucose 6-phosphate <=> D-Fructose 6-phosphate (R00771, EC 5.3.1.9). Catalysed by glucose-6-phosphate isomerase: pgi (TREAZ_0975).
  Cellobiose => D-Glucose. Cellobiose + H2O <=> 2 D-Glucose (R00306, EC 3.2.1.21). Catalysed by beta-glucosidase: TREAZ_2383, TREAZ_2992; beta-glucosidase: TREAZ_2128.
  Cellulose => Cellodextrin. Cellulose + H2O <=> Cellulose + Cellodextrin (R11307, EC 3.2.1.4). Catalysed by endoglucanase: TREAZ_1119, TREAZ_2513.
  Cellodextrin => Cellobiose + D-Glucose. Cellodextrin + (n-2) H2O <=> (n-2) D-Glucose + Cellobiose (R02887, EC 3.2.1.21). Catalysed by beta-glucosidase: TREAZ_2383, TREAZ_2992; beta-glucosidase: TREAZ_2128.
  Cellodextrin <=> Cellobiose (R11308, EC 3.2.1.4). Catalysed by endoglucanase: TREAZ_1119, TREAZ_2513.
  Maltose => D-Glucose + Amylose. Amylose + n D-Glucose <=> n Maltose (R05196, EC 2.4.1.25). Catalysed by 4-alpha-glucanotransferase: malQ, TREAZ_2460.
  D-Fructose => D-Fructose 6-phosphate. ATP + D-Fructose <=> ADP + D-Fructose 6-phosphate (R00760, EC 2.7.1.1, 2.7.1.4). Catalysed by hexokinase: TREAZ_1115; fructokinase: TREAZ_3106.
  beta-D-Glucoside => D-Glucose. beta-D-Glucoside + H2O <=> D-Glucose + ROH (R03527, EC 3.2.1.21). Catalysed by beta-glucosidase: TREAZ_2383, TREAZ_2992; beta-glucosidase: TREAZ_2128.

The pathway described above: Starch and sucrose metabolism - Leadbettera azotonutricia
KEGG pathway taz00500
Class: Metabolism > Carbohydrate metabolism
